# alpha-Linolenic acid metabolism - Streptomyces profundus
KEGG pathway sprf00592
Organism: Streptomyces profundus (Prokaryotes > Bacteria > Actinomycetota > Streptomyces)
Genes are placed on KEGG's reference pathway by orthology. The organism may not use every step.
Class: Metabolism > Lipid metabolism

Reactions:
* OPC8-CoA => trans-2-Enoyl-OPC8-CoA. OPC8-CoA + FAD <=> trans-2-Enoyl-OPC8-CoA + FADH2 (R07888, EC 1.3.3.6). Catalysed by acyl-CoA oxidase: K4G22_20275.
* 3-Oxo-OPC8-CoA => OPC6-CoA. OPC6-CoA + Acetyl-CoA <=> CoA + 3-Oxo-OPC8-CoA (R07891, EC 2.3.1.16). Catalysed by acetyl-CoA acyltransferase: K4G22_25055.
* OPC6-CoA => trans-2-Enoyl-OPC6-CoA. OPC6-CoA + FAD <=> trans-2-Enoyl-OPC6-CoA + FADH2 (R07892, EC 1.3.3.6). Catalysed by acyl-CoA oxidase: K4G22_20275.
* 3-Oxo-OPC6-CoA => OPC4-CoA. OPC4-CoA + Acetyl-CoA <=> CoA + 3-Oxo-OPC6-CoA (R07895, EC 2.3.1.16). Catalysed by acetyl-CoA acyltransferase: K4G22_25055.
* OPC4-CoA => trans-2-Enoyl-OPC4-CoA. OPC4-CoA + FAD <=> trans-2-Enoyl-OPC4-CoA + FADH2 (R07896, EC 1.3.3.6). Catalysed by acyl-CoA oxidase: K4G22_20275.
* 3-Oxo-OPC4-CoA => (+)-7-Isojasmonic acid CoA. (+)-7-Isojasmonic acid CoA + Acetyl-CoA <=> CoA + 3-Oxo-OPC4-CoA (R07899, EC 2.3.1.16). Catalysed by acetyl-CoA acyltransferase: K4G22_25055.
